Pentose phosphate pathway in Desulforamulus ruminis DSM 2154

Genome GCF_000215085.1 (Clostridia); 3 of 8 orthologous groups present.

- Rpe, Ribulose-5-phosphate 3-epimerase (COG0036; EC 5.1.3.1): DESRU_RS11625 (WP_013842303.1, 219 aa)
  D-ribulose 5-phosphate = D-xylulose 5-phosphate
- RpiB, Ribose 5-phosphate isomerase B (COG0698; EC 5.3.1.6): DESRU_RS18640 (WP_013843646.1, 156 aa)
  aldehydo-D-ribose 5-phosphate = D-ribulose 5-phosphate
- TalB, Transaldolase (COG0176; EC 2.2.1.2): DESRU_RS18700 (WP_013843657.1, 217 aa)
  D-sedoheptulose 7-phosphate + D-glyceraldehyde 3-phosphate = D-erythrose 4-phosphate + beta-D-fructose 6-phosphate
Not found in this genome: Zwf (COG0364), Pgl (COG0363), Gnd (COG0362), RpiA (COG0120), TktA (COG0021)
